Organism: Diploscapter pachys. Proteins placed by automatic annotation (unreviewed entries).

Sub-pathway: S-adenosyl-L-methionine from L-methionine
Step 1 of 1: methionine adenosyltransferase (EC 2.5.1.6). Genes: WR25_10052 (A0A2A2JA53), WR25_25129 (A0A2A2LVM0), WR25_09205 (A0A2A2LYN4)
  L-methionine + ATP + H2O = S-adenosyl-L-methionine + phosphate + diphosphate [RHEA:21080]

Pathway: S-adenosyl-L-methionine biosynthesis (amino-acid biosynthesis) in Diploscapter pachys.
